Selenocysteinyl-tRNA(Sec) biosynthesis in Halodesulfovibrio marinisediminis DSM 17456

Class: Aminoacyl-tRNA biosynthesis. Proteins placed by automatic annotation (unreviewed entries).

Sub-pathway: L-seryl-tRNA(Sec) from L-serine and tRNA(Sec)
Step 1 of 1: serine--tRNA ligase (EC 6.1.1.11). Genes: serS (SAMN02745161_1009, A0A1N6EZT6)
  tRNA(Ser) + L-serine + ATP = L-seryl-tRNA(Ser) + AMP + diphosphate + H(+) [RHEA:12292]
  tRNA(Sec) + L-serine + ATP = L-seryl-tRNA(Sec) + AMP + diphosphate + H(+) [RHEA:42580]

Sub-pathway: selenocysteinyl-tRNA(Sec) from L-seryl-tRNA(Sec) (bacterial route)
Step 1 of 1: L-seryl-tRNA(Sec) selenium transferase (EC 2.9.1.1). Genes: selA (SAMN02745161_2025, A0A1N6H5Y2)
  L-seryl-tRNA(Sec) + selenophosphate + H(+) = L-selenocysteinyl-tRNA(Sec) + phosphate [RHEA:22728]
